16bestgem Heterosigma akashiwo: diacylglycerol and triacylglycerol biosynthesis
Organism: Heterosigma akashiwo
5 reactions and 372 genes.

reaction | equation | compartment | EC | gene rule | PMID
RXN-1381: stearoyl-glycerol-3-phosphate O-acyltransferase | an acyl-CoA + sn-glycerol 3-phosphate -> a 2-lysophosphatidate + coenzyme A | cytosol | - | (H_akashiwo_Contig47_24_1) or (H_akashiwo_Contig3228_1_1) or (H_akashiwo_Contig47_24_1 and H_akashiwo_Contig47_23_1) or (H_akashiwo_Contig833_4_1 and H_akashiwo_Contig45_15_1 and H_akashiwo_Contig2198_4_1 and H_akashiwo_Contig2778_4_1 and H_akashiwo_Contig2700_1_1 and H_akashiwo_Contig13_20_1 and H_akashiwo_Contig690_2_1 and H_akashiwo_Contig528_26_1 and H_akashiwo_Contig887_2_1 and H_akashiwo_Contig2093_4_1 and H_akashiwo_Contig2370_5_1 and H_akashiwo_Contig2484_6_1 and H_akashiwo_Contig3207_1_1 and H_akashiwo_Contig2532_1_1 and H_akashiwo_Contig506_2_1 and H_akashiwo_Contig2224_1_1 and H_akashiwo_Contig175_11_1 and H_akashiwo_Contig1138_2_1 and H_akashiwo_Contig1152_2_1 and H_akashiwo_Contig1959_8_1 and H_akashiwo_Contig3486_1_1 and H_akashiwo_Contig2578_5_1 and H_akashiwo_Contig1283_9_1 and H_akashiwo_Contig1485_10_1 and H_akashiwo_Contig221_1_1 and H_akashiwo_Contig1000_7_1 and H_akashiwo_Contig333_25_1 and H_akashiwo_Contig806_7_1 and H_akashiwo_Contig1488_3_1 and H_akashiwo_Contig2668_2_1 and H_akashiwo_Contig172_7_1 and H_akashiwo_Contig2377_5_1 and H_akashiwo_Contig1101_2_1 and H_akashiwo_Contig1656_1_1 and H_akashiwo_Contig1011_7_1 and H_akashiwo_Contig34_35_1 and H_akashiwo_Contig2413_2_1 and H_akashiwo_Contig3342_1_1 and H_akashiwo_Contig1056_5_1 and H_akashiwo_Contig1489_3_1 and H_akashiwo_Contig1048_5_1 and H_akashiwo_Contig386_8_1 and H_akashiwo_Contig2532_2_1 and H_akashiwo_Contig126_21_1 and H_akashiwo_Contig699_2_1 and H_akashiwo_Contig207_10_1 and H_akashiwo_Contig616_13_1 and H_akashiwo_Contig552_3_1 and H_akashiwo_Contig2578_3_1 and H_akashiwo_Contig3994_1_1 and H_akashiwo_Contig360_10_1 and H_akashiwo_Contig1_43_1) or (H_akashiwo_Contig1136_1_1) or (H_akashiwo_Contig807_23_1) or (H_akashiwo_Contig4280_2_1) or (H_akashiwo_Contig1384_10_1) or (H_akashiwo_Contig3230_1_1) or (H_akashiwo_Contig1970_1_1) or (H_akashiwo_Contig880_2_1) or (H_akashiwo_Contig2915_2_1) or (H_akashiwo_Contig2742_6_1) or (H_akashiwo_Contig1157_7_1) or (H_akashiwo_Contig391_28_1) or (H_akashiwo_Contig3100_1_1) or (H_akashiwo_Contig1783_9_1) or (H_akashiwo_Contig1264_4_1) or (H_akashiwo_Contig3058_1_1) or (H_akashiwo_Contig33_80_1) or (H_akashiwo_Contig2684_2_1) or (H_akashiwo_Contig1332_1_1) or (H_akashiwo_Contig2791_9_1) or (H_akashiwo_Contig3289_1_1) or (H_akashiwo_Contig3076_3_1) or (H_akashiwo_Contig981_5_1) or (H_akashiwo_Contig3215_1_1) or (H_akashiwo_Contig2265_3_1) or (H_akashiwo_Contig2004_3_1) or (H_akashiwo_Contig2871_1_1) or (H_akashiwo_Contig1623_2_1) or (H_akashiwo_Contig1779_2_1) or (H_akashiwo_Contig2486_7_1) or (H_akashiwo_Contig1979_2_1) or (H_akashiwo_Contig2527_1_1) or (H_akashiwo_Contig1168_4_1) or (H_akashiwo_Contig2173_2_1) or (H_akashiwo_Contig169_17_1) or (H_akashiwo_Contig3738_1_1) or (H_akashiwo_Contig1550_1_1) or (H_akashiwo_Contig2268_3_1) or (H_akashiwo_Contig3746_1_1) or (H_akashiwo_Contig3_27_1) or (H_akashiwo_Contig2019_4_1) or (H_akashiwo_Contig3971_1_1) or (H_akashiwo_Contig4109_2_1) or (H_akashiwo_Contig2406_1_1) or (H_akashiwo_Contig3625_2_1) or (H_akashiwo_Contig1956_16_1) or (H_akashiwo_Contig3903_2_1) or (H_akashiwo_Contig2009_3_1) or (H_akashiwo_Contig436_9_1) or (H_akashiwo_Contig2772_1_1) or (H_akashiwo_Contig1668_11_1) or (H_akashiwo_Contig1112_7_1) or (H_akashiwo_Contig1541_3_1) or (H_akashiwo_Contig987_2_1) or (H_akashiwo_Contig2813_1_1) or (H_akashiwo_Contig141_9_1) or (H_akashiwo_Contig3903_1_1) or (H_akashiwo_Contig448_5_1) or (H_akashiwo_Contig3452_2_1) or (H_akashiwo_Contig3046_2_1) or (H_akashiwo_Contig2889_1_1) or (H_akashiwo_Contig4308_1_1) or (H_akashiwo_Contig3002_4_1) or (H_akashiwo_Contig3211_1_1) or (H_akashiwo_Contig1676_3_1) or (H_akashiwo_Contig1746_3_1) or (H_akashiwo_Contig3284_6_1) or (H_akashiwo_Contig1433_1_1) or (H_akashiwo_Contig2413_3_1) or (H_akashiwo_Contig3274_3_1) or (H_akashiwo_Contig2331_2_1) or (H_akashiwo_Contig638_14_1) or (H_akashiwo_Contig2814_1_1) or (H_akashiwo_Contig2671_1_1) or (H_akashiwo_Contig810_2_1) or (H_akashiwo_Contig791_1_1) or (H_akashiwo_Contig137_4_1) or (H_akashiwo_Contig1768_1_1) or (H_akashiwo_Contig725_11_1) or (H_akashiwo_Contig385_2_1) or (H_akashiwo_Contig761_8_1) or (H_akashiwo_Contig2894_4_1) or (H_akashiwo_Contig3800_1_1) or (H_akashiwo_Contig47_27_1) or (H_akashiwo_Contig3277_1_1) or (H_akashiwo_Contig4041_1_1) or (H_akashiwo_Contig154_14_1) or (H_akashiwo_Contig3076_4_1) or (H_akashiwo_Contig2496_5_1) or (H_akashiwo_Contig3651_3_1) or (H_akashiwo_Contig24_19_1) or (H_akashiwo_Contig2136_1_1) or (H_akashiwo_Contig4210_1_1) or (H_akashiwo_Contig2617_1_1) or (H_akashiwo_Contig4333_1_1) or (H_akashiwo_Contig3058_3_1) or (H_akashiwo_Contig1483_1_1) or (H_akashiwo_Contig990_8_1) or (H_akashiwo_Contig3271_5_1) or (H_akashiwo_Contig2757_3_1) or (H_akashiwo_Contig3470_1_1) or (H_akashiwo_Contig3182_2_1) or (H_akashiwo_Contig265_11_1) or (H_akashiwo_Contig2425_3_1) or (H_akashiwo_Contig2788_1_1) or (H_akashiwo_Contig1835_7_1) or (H_akashiwo_Contig2261_4_1) or (H_akashiwo_Contig3471_2_1) or (H_akashiwo_Contig2485_4_1) or (H_akashiwo_Contig2099_5_1) or (H_akashiwo_Contig1811_2_1) or (H_akashiwo_Contig1850_4_1) or (H_akashiwo_Contig2597_2_1) or (H_akashiwo_Contig3567_1_1) or (H_akashiwo_Contig2712_2_1) or (H_akashiwo_Contig1580_2_1) or (H_akashiwo_Contig3108_2_1) or (H_akashiwo_Contig1955_7_1) or (H_akashiwo_Contig2847_6_1) or (H_akashiwo_Contig1864_2_1) or (H_akashiwo_Contig3011_4_1) or (H_akashiwo_Contig3659_1_1) or (H_akashiwo_Contig2012_4_1) or (H_akashiwo_Contig1944_3_1) or (H_akashiwo_Contig3551_5_1) or (H_akashiwo_Contig1949_2_1) or (H_akashiwo_Contig2372_1_1) or (H_akashiwo_Contig940_13_1) or (H_akashiwo_Contig1286_10_1) or (H_akashiwo_Contig2992_1_1) or (H_akashiwo_Contig2058_3_1) or (H_akashiwo_Contig2373_4_1) or (H_akashiwo_Contig2902_1_1) or (H_akashiwo_Contig2419_3_1) or (H_akashiwo_Contig1030_2_1) or (H_akashiwo_Contig1799_1_1) or (H_akashiwo_Contig364_11_1) or (H_akashiwo_Contig3745_1_1) or (H_akashiwo_Contig2516_6_1) or (H_akashiwo_Contig1229_1_1) or (H_akashiwo_Contig2636_1_1) or (H_akashiwo_Contig1532_5_1) or (H_akashiwo_Contig3555_1_1) or (H_akashiwo_Contig1755_3_1) or (H_akashiwo_Contig3468_2_1) or (H_akashiwo_Contig1788_2_1) or (H_akashiwo_Contig3194_1_1) or (H_akashiwo_Contig1462_3_1) or (H_akashiwo_Contig2152_5_1) or (H_akashiwo_Contig675_7_1) or (H_akashiwo_Contig2477_3_1) or (H_akashiwo_Contig1973_8_1) or (H_akashiwo_Contig1350_6_1) or (H_akashiwo_Contig1779_1_1) or (H_akashiwo_Contig1436_1_1) or (H_akashiwo_Contig2030_3_1) or (H_akashiwo_Contig1279_5_1) or (H_akashiwo_Contig2162_4_1) or (H_akashiwo_Contig2103_1_1) or (H_akashiwo_Contig2894_3_1) or (H_akashiwo_Contig110_42_1) or (H_akashiwo_Contig1815_3_1) or (H_akashiwo_Contig1664_2_1) or (H_akashiwo_Contig3228_2_1) or (H_akashiwo_Contig3030_2_1) or (H_akashiwo_Contig2562_2_1) or (H_akashiwo_Contig2832_1_1) or (H_akashiwo_Contig1255_6_1) or (H_akashiwo_Contig2599_1_1) or (H_akashiwo_Contig3694_2_1) or (H_akashiwo_Contig3192_2_1) or (H_akashiwo_Contig3366_3_1) or (H_akashiwo_Contig3306_3_1) or (H_akashiwo_Contig2318_3_1) or (H_akashiwo_Contig1030_8_1) or (H_akashiwo_Contig923_3_1) or (H_akashiwo_Contig1753_4_1) or (H_akashiwo_Contig1808_2_1) or (H_akashiwo_Contig3279_2_1) or (H_akashiwo_Contig2626_1_1) or (H_akashiwo_Contig1997_1_1) or (H_akashiwo_Contig2472_5_1) or (H_akashiwo_Contig1473_8_1) or (H_akashiwo_Contig2345_1_1) or (H_akashiwo_Contig1157_6_1) or (H_akashiwo_Contig1872_1_1) or (H_akashiwo_Contig2198_1_1) or (H_akashiwo_Contig3066_1_1) or (H_akashiwo_Contig3647_1_1) or (H_akashiwo_Contig2849_3_1) or (H_akashiwo_Contig1532_6_1) or (H_akashiwo_Contig1290_2_1) or (H_akashiwo_Contig2952_1_1) or (H_akashiwo_Contig1061_1_1) or (H_akashiwo_Contig50_7_1) or (H_akashiwo_Contig2583_4_1) or (H_akashiwo_Contig1240_1_1) or (H_akashiwo_Contig2794_2_1) or (H_akashiwo_Contig1693_4_1) or (H_akashiwo_Contig645_14_1) or (H_akashiwo_Contig1454_1_1) or (H_akashiwo_Contig1181_1_1) or (H_akashiwo_Contig4312_1_1) or (H_akashiwo_Contig2978_3_1) or (H_akashiwo_Contig1166_5_1) or (H_akashiwo_Contig1819_1_1) or (H_akashiwo_Contig3602_1_1) or (H_akashiwo_Contig2683_3_1) or (H_akashiwo_Contig2358_1_1) or (H_akashiwo_Contig3345_1_1) or (H_akashiwo_Contig3002_3_1) or (H_akashiwo_Contig3676_1_1) or (H_akashiwo_Contig460_2_1) or (H_akashiwo_Contig2629_3_1) or (H_akashiwo_Contig613_18_1) or (H_akashiwo_Contig1667_6_1) or (H_akashiwo_Contig2229_2_1) or (H_akashiwo_Contig2723_2_1) or (H_akashiwo_Contig2977_1_1) or (H_akashiwo_Contig4157_1_1) or (H_akashiwo_Contig2209_4_1) or (H_akashiwo_Contig3204_1_1) or (H_akashiwo_Contig2688_1_1) or (H_akashiwo_Contig3339_1_1) or (H_akashiwo_Contig874_9_1) or (H_akashiwo_Contig2107_5_1) or (H_akashiwo_Contig2736_1_1) or (H_akashiwo_Contig2992_2_1) or (H_akashiwo_Contig3443_3_1) or (H_akashiwo_Contig2732_2_1) or (H_akashiwo_Contig625_2_1) or (H_akashiwo_Contig3719_1_1) or (H_akashiwo_Contig2499_3_1) or (H_akashiwo_Contig1532_4_1) or (H_akashiwo_Contig1219_3_1) or (H_akashiwo_Contig1547_6_1) or (H_akashiwo_Contig1820_4_1) or (H_akashiwo_Contig893_2_1) or (H_akashiwo_Contig2836_2_1) or (H_akashiwo_Contig947_1_1) or (H_akashiwo_Contig2570_9_1) or (H_akashiwo_Contig2590_3_1) or (H_akashiwo_Contig121_16_1) or (H_akashiwo_Contig1457_1_1) or (H_akashiwo_Contig1264_2_1) or (H_akashiwo_Contig2620_1_1) or (H_akashiwo_Contig1491_9_1) or (H_akashiwo_Contig2294_1_1) or (H_akashiwo_Contig3185_2_1) or (H_akashiwo_Contig2805_1_1) or (H_akashiwo_Contig1581_1_1) or (H_akashiwo_Contig1315_1_1) or (H_akashiwo_Contig419_7_1) or (H_akashiwo_Contig3367_1_1) or (H_akashiwo_Contig1746_1_1) or (H_akashiwo_Contig518_9_1) or (H_akashiwo_Contig445_3_1) or (H_akashiwo_Contig2006_2_1) or (H_akashiwo_Contig1465_14_1) or (H_akashiwo_Contig726_4_1) or (H_akashiwo_Contig91_15_1) or (H_akashiwo_Contig1887_4_1) or (H_akashiwo_Contig76_33_1) or (H_akashiwo_Contig4333_2_1) or (H_akashiwo_Contig3798_1_1) or (H_akashiwo_Contig2791_5_1) or (H_akashiwo_Contig2091_7_1) or (H_akashiwo_Contig3137_4_1) or (H_akashiwo_Contig2602_4_1) or (H_akashiwo_Contig1560_6_1) or (H_akashiwo_Contig3779_1_1) or (H_akashiwo_Contig2635_1_1) or (H_akashiwo_Contig3278_1_1) or (H_akashiwo_Contig1594_1_1) or (H_akashiwo_Contig2457_1_1) or (H_akashiwo_Contig2683_1_1) | -
RXN-1623: 1-acylglycerol-3-phosphate O-acyltransferase | an acyl-CoA + a 2-lysophosphatidate -> a phosphatidate + coenzyme A | cytosol | - | (H_akashiwo_Contig47_44_1 and H_akashiwo_Contig674_3_1 and H_akashiwo_Contig47_43_1 and H_akashiwo_Contig242_21_1) or (H_akashiwo_Contig652_1_1) or (H_akashiwo_Contig1_242_1) or (H_akashiwo_Contig138_14_1 and H_akashiwo_Contig185_6_1 and H_akashiwo_Contig2166_7_1 and H_akashiwo_Contig280_3_1 and H_akashiwo_Contig131_33_1) or (H_akashiwo_Contig7_5_1) or (H_akashiwo_Contig1879_2_1) or (H_akashiwo_Contig3557_1_1) or (H_akashiwo_Contig418_1_1) or (H_akashiwo_Contig938_3_1 and H_akashiwo_Contig1040_7_1) or (H_akashiwo_Contig294_5_1 and H_akashiwo_Contig283_12_1) or (H_akashiwo_Contig131_33_1) or (H_akashiwo_Contig1040_5_1 and H_akashiwo_Contig938_3_1 and H_akashiwo_Contig1040_7_1) or (H_akashiwo_Contig1789_6_1) or (H_akashiwo_Contig652_2_1) or (H_akashiwo_Contig1040_5_1) or (H_akashiwo_Contig185_6_1 and H_akashiwo_Contig138_14_1 and H_akashiwo_Contig2166_7_1 and H_akashiwo_Contig280_3_1) or (H_akashiwo_Contig193_19_1) or (H_akashiwo_Contig1192_9_1) or (H_akashiwo_Contig5_69_1) or (H_akashiwo_Contig242_1_1) or (H_akashiwo_Contig10_1_1) | -
PHOSPHATIDATE-PHOSPHATASE-RXN: phosphatidate phosphatase | a phosphatidate + H2O -> a 1,2-diacyl-sn-glycerol + phosphate | cytosol | - | (H_akashiwo_Contig262_8_1) or (H_akashiwo_Contig1229_6_1 and H_akashiwo_Contig1473_1_1) or (H_akashiwo_Contig1363_2_1) or (H_akashiwo_Contig39_15_1) or (H_akashiwo_Contig11_29_1) or (H_akashiwo_Contig39_15_1 and H_akashiwo_Contig1363_2_1) | -
DIACYLGLYCEROL-O-ACYLTRANSFERASE-RXN: diacylglycerol O-acyltransferase | an acyl-CoA + a 1,2-diacyl-sn-glycerol -> a triacyl-sn-glycerol + coenzyme A | cytosol | - | (H_akashiwo_Contig1492_4_1 and H_akashiwo_Contig1492_5_1) or (H_akashiwo_Contig71_33_1) or (H_akashiwo_Contig2063_5_1) or (H_akashiwo_Contig713_7_1) or (H_akashiwo_Contig316_25_1) or (H_akashiwo_Contig127_14_1) or (H_akashiwo_Contig182_15_1) | -
RXN-1641 | a phosphatidylcholine + a 1,2-diacyl-sn-glycerol -> a triacyl-sn-glycerol + a 2-lysophosphatidylcholine | cytosol | - | H_akashiwo_Contig2108_2_1 | -

Genes: H_akashiwo_Contig1492_4_1, H_akashiwo_Contig1492_5_1, H_akashiwo_Contig71_33_1, H_akashiwo_Contig2063_5_1, H_akashiwo_Contig713_7_1, H_akashiwo_Contig316_25_1, H_akashiwo_Contig127_14_1, H_akashiwo_Contig182_15_1, H_akashiwo_Contig262_8_1, H_akashiwo_Contig1229_6_1, H_akashiwo_Contig1473_1_1, H_akashiwo_Contig1363_2_1, H_akashiwo_Contig39_15_1, H_akashiwo_Contig11_29_1, H_akashiwo_Contig47_24_1, H_akashiwo_Contig3228_1_1, H_akashiwo_Contig47_23_1, H_akashiwo_Contig833_4_1, H_akashiwo_Contig45_15_1, H_akashiwo_Contig2198_4_1, H_akashiwo_Contig2778_4_1, H_akashiwo_Contig2700_1_1, H_akashiwo_Contig13_20_1, H_akashiwo_Contig690_2_1, H_akashiwo_Contig528_26_1, H_akashiwo_Contig887_2_1, H_akashiwo_Contig2093_4_1, H_akashiwo_Contig2370_5_1, H_akashiwo_Contig2484_6_1, H_akashiwo_Contig3207_1_1, H_akashiwo_Contig2532_1_1, H_akashiwo_Contig506_2_1, H_akashiwo_Contig2224_1_1, H_akashiwo_Contig175_11_1, H_akashiwo_Contig1138_2_1, H_akashiwo_Contig1152_2_1, H_akashiwo_Contig1959_8_1, H_akashiwo_Contig3486_1_1, H_akashiwo_Contig2578_5_1, H_akashiwo_Contig1283_9_1, H_akashiwo_Contig1485_10_1, H_akashiwo_Contig221_1_1, H_akashiwo_Contig1000_7_1, H_akashiwo_Contig333_25_1, H_akashiwo_Contig806_7_1, H_akashiwo_Contig1488_3_1, H_akashiwo_Contig2668_2_1, H_akashiwo_Contig172_7_1, H_akashiwo_Contig2377_5_1, H_akashiwo_Contig1101_2_1, H_akashiwo_Contig1656_1_1, H_akashiwo_Contig1011_7_1, H_akashiwo_Contig34_35_1, H_akashiwo_Contig2413_2_1, H_akashiwo_Contig3342_1_1, H_akashiwo_Contig1056_5_1, H_akashiwo_Contig1489_3_1, H_akashiwo_Contig1048_5_1, H_akashiwo_Contig386_8_1, H_akashiwo_Contig2532_2_1, H_akashiwo_Contig126_21_1, H_akashiwo_Contig699_2_1, H_akashiwo_Contig207_10_1, H_akashiwo_Contig616_13_1, H_akashiwo_Contig552_3_1, H_akashiwo_Contig2578_3_1, H_akashiwo_Contig3994_1_1, H_akashiwo_Contig360_10_1, H_akashiwo_Contig1_43_1, H_akashiwo_Contig1136_1_1, H_akashiwo_Contig807_23_1, H_akashiwo_Contig4280_2_1, H_akashiwo_Contig1384_10_1, H_akashiwo_Contig3230_1_1, H_akashiwo_Contig1970_1_1, H_akashiwo_Contig880_2_1, H_akashiwo_Contig2915_2_1, H_akashiwo_Contig2742_6_1, H_akashiwo_Contig1157_7_1, H_akashiwo_Contig391_28_1, H_akashiwo_Contig3100_1_1, H_akashiwo_Contig1783_9_1, H_akashiwo_Contig1264_4_1, H_akashiwo_Contig3058_1_1, H_akashiwo_Contig33_80_1, H_akashiwo_Contig2684_2_1, H_akashiwo_Contig1332_1_1, H_akashiwo_Contig2791_9_1, H_akashiwo_Contig3289_1_1, H_akashiwo_Contig3076_3_1, H_akashiwo_Contig981_5_1, H_akashiwo_Contig3215_1_1, H_akashiwo_Contig2265_3_1, H_akashiwo_Contig2004_3_1, H_akashiwo_Contig2871_1_1, H_akashiwo_Contig1623_2_1, H_akashiwo_Contig1779_2_1, H_akashiwo_Contig2486_7_1, H_akashiwo_Contig1979_2_1, H_akashiwo_Contig2527_1_1, H_akashiwo_Contig1168_4_1, H_akashiwo_Contig2173_2_1, H_akashiwo_Contig169_17_1, H_akashiwo_Contig3738_1_1, H_akashiwo_Contig1550_1_1, H_akashiwo_Contig2268_3_1, H_akashiwo_Contig3746_1_1, H_akashiwo_Contig3_27_1, H_akashiwo_Contig2019_4_1, H_akashiwo_Contig3971_1_1, H_akashiwo_Contig4109_2_1, H_akashiwo_Contig2406_1_1, H_akashiwo_Contig3625_2_1, H_akashiwo_Contig1956_16_1, H_akashiwo_Contig3903_2_1, H_akashiwo_Contig2009_3_1, H_akashiwo_Contig436_9_1, H_akashiwo_Contig2772_1_1, H_akashiwo_Contig1668_11_1, H_akashiwo_Contig1112_7_1, H_akashiwo_Contig1541_3_1, H_akashiwo_Contig987_2_1, H_akashiwo_Contig2813_1_1, H_akashiwo_Contig141_9_1, H_akashiwo_Contig3903_1_1, H_akashiwo_Contig448_5_1, H_akashiwo_Contig3452_2_1, H_akashiwo_Contig3046_2_1, H_akashiwo_Contig2889_1_1, H_akashiwo_Contig4308_1_1, H_akashiwo_Contig3002_4_1, H_akashiwo_Contig3211_1_1, H_akashiwo_Contig1676_3_1, H_akashiwo_Contig1746_3_1, H_akashiwo_Contig3284_6_1, H_akashiwo_Contig1433_1_1, H_akashiwo_Contig2413_3_1, H_akashiwo_Contig3274_3_1, H_akashiwo_Contig2331_2_1, H_akashiwo_Contig638_14_1, H_akashiwo_Contig2814_1_1, H_akashiwo_Contig2671_1_1, H_akashiwo_Contig810_2_1, H_akashiwo_Contig791_1_1, H_akashiwo_Contig137_4_1, H_akashiwo_Contig1768_1_1, H_akashiwo_Contig725_11_1, H_akashiwo_Contig385_2_1, H_akashiwo_Contig761_8_1, H_akashiwo_Contig2894_4_1, H_akashiwo_Contig3800_1_1, H_akashiwo_Contig47_27_1, H_akashiwo_Contig3277_1_1, H_akashiwo_Contig4041_1_1, H_akashiwo_Contig154_14_1, H_akashiwo_Contig3076_4_1, H_akashiwo_Contig2496_5_1, H_akashiwo_Contig3651_3_1, H_akashiwo_Contig24_19_1, H_akashiwo_Contig2136_1_1, H_akashiwo_Contig4210_1_1, H_akashiwo_Contig2617_1_1, H_akashiwo_Contig4333_1_1, H_akashiwo_Contig3058_3_1, H_akashiwo_Contig1483_1_1, H_akashiwo_Contig990_8_1, H_akashiwo_Contig3271_5_1, H_akashiwo_Contig2757_3_1, H_akashiwo_Contig3470_1_1, H_akashiwo_Contig3182_2_1, H_akashiwo_Contig265_11_1, H_akashiwo_Contig2425_3_1, H_akashiwo_Contig2788_1_1, H_akashiwo_Contig1835_7_1, H_akashiwo_Contig2261_4_1, H_akashiwo_Contig3471_2_1, H_akashiwo_Contig2485_4_1, H_akashiwo_Contig2099_5_1, H_akashiwo_Contig1811_2_1, H_akashiwo_Contig1850_4_1, H_akashiwo_Contig2597_2_1, H_akashiwo_Contig3567_1_1, H_akashiwo_Contig2712_2_1, H_akashiwo_Contig1580_2_1, H_akashiwo_Contig3108_2_1, H_akashiwo_Contig1955_7_1, H_akashiwo_Contig2847_6_1, H_akashiwo_Contig1864_2_1, H_akashiwo_Contig3011_4_1, H_akashiwo_Contig3659_1_1, H_akashiwo_Contig2012_4_1, H_akashiwo_Contig1944_3_1, H_akashiwo_Contig3551_5_1, H_akashiwo_Contig1949_2_1, H_akashiwo_Contig2372_1_1, H_akashiwo_Contig940_13_1, H_akashiwo_Contig1286_10_1, H_akashiwo_Contig2992_1_1, H_akashiwo_Contig2058_3_1, H_akashiwo_Contig2373_4_1, H_akashiwo_Contig2902_1_1, H_akashiwo_Contig2419_3_1, H_akashiwo_Contig1030_2_1, H_akashiwo_Contig1799_1_1, H_akashiwo_Contig364_11_1, H_akashiwo_Contig3745_1_1, H_akashiwo_Contig2516_6_1, H_akashiwo_Contig1229_1_1, H_akashiwo_Contig2636_1_1, H_akashiwo_Contig1532_5_1, H_akashiwo_Contig3555_1_1, H_akashiwo_Contig1755_3_1, H_akashiwo_Contig3468_2_1, H_akashiwo_Contig1788_2_1, H_akashiwo_Contig3194_1_1, H_akashiwo_Contig1462_3_1, H_akashiwo_Contig2152_5_1, H_akashiwo_Contig675_7_1, H_akashiwo_Contig2477_3_1, H_akashiwo_Contig1973_8_1, H_akashiwo_Contig1350_6_1, H_akashiwo_Contig1779_1_1, H_akashiwo_Contig1436_1_1, H_akashiwo_Contig2030_3_1, H_akashiwo_Contig1279_5_1, H_akashiwo_Contig2162_4_1, H_akashiwo_Contig2103_1_1, H_akashiwo_Contig2894_3_1, H_akashiwo_Contig110_42_1, H_akashiwo_Contig1815_3_1, H_akashiwo_Contig1664_2_1, H_akashiwo_Contig3228_2_1, H_akashiwo_Contig3030_2_1, H_akashiwo_Contig2562_2_1, H_akashiwo_Contig2832_1_1, H_akashiwo_Contig1255_6_1, H_akashiwo_Contig2599_1_1, H_akashiwo_Contig3694_2_1, H_akashiwo_Contig3192_2_1, H_akashiwo_Contig3366_3_1, H_akashiwo_Contig3306_3_1, H_akashiwo_Contig2318_3_1, H_akashiwo_Contig1030_8_1, H_akashiwo_Contig923_3_1, H_akashiwo_Contig1753_4_1, H_akashiwo_Contig1808_2_1, H_akashiwo_Contig3279_2_1, H_akashiwo_Contig2626_1_1, H_akashiwo_Contig1997_1_1, H_akashiwo_Contig2472_5_1, H_akashiwo_Contig1473_8_1, H_akashiwo_Contig2345_1_1, H_akashiwo_Contig1157_6_1, H_akashiwo_Contig1872_1_1, H_akashiwo_Contig2198_1_1, H_akashiwo_Contig3066_1_1, H_akashiwo_Contig3647_1_1, H_akashiwo_Contig2849_3_1, H_akashiwo_Contig1532_6_1, H_akashiwo_Contig1290_2_1, H_akashiwo_Contig2952_1_1, H_akashiwo_Contig1061_1_1, H_akashiwo_Contig50_7_1, H_akashiwo_Contig2583_4_1, H_akashiwo_Contig1240_1_1, H_akashiwo_Contig2794_2_1, H_akashiwo_Contig1693_4_1, H_akashiwo_Contig645_14_1, H_akashiwo_Contig1454_1_1, H_akashiwo_Contig1181_1_1, H_akashiwo_Contig4312_1_1, H_akashiwo_Contig2978_3_1, H_akashiwo_Contig1166_5_1, H_akashiwo_Contig1819_1_1, H_akashiwo_Contig3602_1_1, H_akashiwo_Contig2683_3_1, H_akashiwo_Contig2358_1_1, H_akashiwo_Contig3345_1_1, H_akashiwo_Contig3002_3_1, H_akashiwo_Contig3676_1_1, H_akashiwo_Contig460_2_1, H_akashiwo_Contig2629_3_1, H_akashiwo_Contig613_18_1, H_akashiwo_Contig1667_6_1, H_akashiwo_Contig2229_2_1, H_akashiwo_Contig2723_2_1, H_akashiwo_Contig2977_1_1, H_akashiwo_Contig4157_1_1, H_akashiwo_Contig2209_4_1, H_akashiwo_Contig3204_1_1, H_akashiwo_Contig2688_1_1, H_akashiwo_Contig3339_1_1, H_akashiwo_Contig874_9_1, H_akashiwo_Contig2107_5_1, H_akashiwo_Contig2736_1_1, H_akashiwo_Contig2992_2_1, H_akashiwo_Contig3443_3_1, H_akashiwo_Contig2732_2_1, H_akashiwo_Contig625_2_1, H_akashiwo_Contig3719_1_1, H_akashiwo_Contig2499_3_1, H_akashiwo_Contig1532_4_1, H_akashiwo_Contig1219_3_1, H_akashiwo_Contig1547_6_1, H_akashiwo_Contig1820_4_1, H_akashiwo_Contig893_2_1, H_akashiwo_Contig2836_2_1, H_akashiwo_Contig947_1_1, H_akashiwo_Contig2570_9_1, H_akashiwo_Contig2590_3_1, H_akashiwo_Contig121_16_1, H_akashiwo_Contig1457_1_1, H_akashiwo_Contig1264_2_1, H_akashiwo_Contig2620_1_1, H_akashiwo_Contig1491_9_1, H_akashiwo_Contig2294_1_1, H_akashiwo_Contig3185_2_1, H_akashiwo_Contig2805_1_1, H_akashiwo_Contig1581_1_1, H_akashiwo_Contig1315_1_1, H_akashiwo_Contig419_7_1, H_akashiwo_Contig3367_1_1, H_akashiwo_Contig1746_1_1, H_akashiwo_Contig518_9_1, H_akashiwo_Contig445_3_1, H_akashiwo_Contig2006_2_1, H_akashiwo_Contig1465_14_1, H_akashiwo_Contig726_4_1, H_akashiwo_Contig91_15_1, H_akashiwo_Contig1887_4_1, H_akashiwo_Contig76_33_1, H_akashiwo_Contig4333_2_1, H_akashiwo_Contig3798_1_1, H_akashiwo_Contig2791_5_1, H_akashiwo_Contig2091_7_1, H_akashiwo_Contig3137_4_1, H_akashiwo_Contig2602_4_1, H_akashiwo_Contig1560_6_1, H_akashiwo_Contig3779_1_1, H_akashiwo_Contig2635_1_1, H_akashiwo_Contig3278_1_1, H_akashiwo_Contig1594_1_1, H_akashiwo_Contig2457_1_1, H_akashiwo_Contig2683_1_1, H_akashiwo_Contig47_44_1, H_akashiwo_Contig674_3_1, H_akashiwo_Contig47_43_1, H_akashiwo_Contig242_21_1, H_akashiwo_Contig652_1_1, H_akashiwo_Contig1_242_1, H_akashiwo_Contig138_14_1, H_akashiwo_Contig185_6_1, H_akashiwo_Contig2166_7_1, H_akashiwo_Contig280_3_1, H_akashiwo_Contig131_33_1, H_akashiwo_Contig7_5_1, H_akashiwo_Contig1879_2_1, H_akashiwo_Contig3557_1_1, H_akashiwo_Contig418_1_1, H_akashiwo_Contig938_3_1, H_akashiwo_Contig1040_7_1, H_akashiwo_Contig294_5_1, H_akashiwo_Contig283_12_1, H_akashiwo_Contig1040_5_1, H_akashiwo_Contig1789_6_1, H_akashiwo_Contig652_2_1, H_akashiwo_Contig193_19_1, H_akashiwo_Contig1192_9_1, H_akashiwo_Contig5_69_1, H_akashiwo_Contig242_1_1, H_akashiwo_Contig10_1_1, H_akashiwo_Contig2108_2_1